Organism: Baumannia cicadellinicola Hc Homalodisca coagulata, genome GCF_000013185.1 (Gammaproteobacteria); 1 of 5 orthologous groups of one pathway present.

- Lpd, Dihydrolipoyl dehydrogenase (COG1249; EC 1.8.1.4): BCI_RS02530 (WP_011520674.1, 470 aa)
Not found in this genome: GcvP1 (COG0403), GcvP2 (COG1003), GcvT (COG0404), GcvH (COG0509)

Pathway or system: Glycine cleavage.
